UDP-N-acetyl-alpha-D-glucosamine biosynthesis in Exidia glandulosa HHB12029

Class: Nucleotide-sugar biosynthesis. Proteins placed by automatic annotation (unreviewed entries).

Sub-pathway: N-acetyl-alpha-D-glucosamine 1-phosphate from alpha-D-glucosamine 6-phosphate (route I)
Step 1 of 2: glucosamine-phosphate N-acetyltransferase (EC 2.3.1.4). Genes: EXIGLDRAFT_694761 (A0A165NI71), EXIGLDRAFT_720405 (A0A166BG75)
  D-glucosamine 6-phosphate + acetyl-CoA = N-acetyl-D-glucosamine 6-phosphate + CoA + H(+) [RHEA:10292]
Step 2 of 2: phosphoacetylglucosamine mutase (EC 5.4.2.3). Genes: EXIGLDRAFT_736726 (A0A165PD10)
  N-acetyl-alpha-D-glucosamine 1-phosphate = N-acetyl-D-glucosamine 6-phosphate [RHEA:23804]

Sub-pathway: alpha-D-glucosamine 6-phosphate from D-fructose 6-phosphate
Step 1 of 1: glutamine--fructose-6-phosphate transaminase (isomerizing) (EC 2.6.1.16). Genes: EXIGLDRAFT_654299 (A0A165DQS9)
  D-fructose 6-phosphate + L-glutamine = D-glucosamine 6-phosphate + L-glutamate [RHEA:13237]

Not placed at a step:
Other members. Genes: EXIGLDRAFT_718297 (A0A165HVE6), EXIGLDRAFT_763531 (A0A165LVD5)
